Endocytosis - Pichia kudriavzevii
KEGG pathway pkz04144
Organism: Pichia kudriavzevii (Eukaryotes > Fungi > Ascomycetes > Pichiomycetes)
The steps and any description are KEGG's general ones. This genome's genes are matched to them by orthology.
Class: Cellular Processes > Transport and catabolism

[Interactions and regulation (reference wiring, genes placed by orthology)]
- C5L36_0A00710 [VPS45] binds C5L36_0A06320 [RBSN].
- C5L36_0C07570 [CHMP5] binds C5L36_0B09760 [VPS4].
- C5L36_0B09760 [VPS4] binds C5L36_0A02080 [VTA1].
- C5L36_0A08840 [CHMP7] binds C5L36_0B03610 [CHMP4A_B].
- C5L36_0B03610 [CHMP4A_B] binds C5L36_0D00640 [PDCD6IP].
- C5L36_0A10520 [CHMP1] binds the complex of C5L36_0B09760 [VPS4] + C5L36_0A02080 [VTA1] and C5L36_0A03000 [CHMP2A].
- C5L36_0C11210 [HGS] binds C5L36_0B02750 [STAM].

[Genes]
- C5L36_0E00990: uncharacterized protein [K00889; EC 2.7.1.68]
- C5L36_0A00850: uncharacterized protein [K01115; EC 3.1.4.4]
- C5L36_0B04600: uncharacterized protein [K04646]
- C5L36_0D03720: uncharacterized protein [K11826]
- C5L36_0D04610: uncharacterized protein [K11827]
- C5L36_0A05980: uncharacterized protein [K12562]
- C5L36_0D05890: uncharacterized protein [K12471]
- C5L36_0A10600: uncharacterized protein [K12471]
- C5L36_0C01260: uncharacterized protein [K12472]
- C5L36_0C03030: uncharacterized protein [K10591; EC 2.3.2.26]
- C5L36_0D02820: uncharacterized protein [K23612]
- C5L36_0E01320: uncharacterized protein [K17260]
- C5L36_0B01040: uncharacterized protein [K18584]
- C5L36_0A02830: uncharacterized protein [K05757]
- C5L36_0B09390: uncharacterized protein [K05758]
- C5L36_0B01160: uncharacterized protein [K05756]
- C5L36_0C05130: uncharacterized protein [K05755]
- C5L36_0D03360: uncharacterized protein [K05754]
- C5L36_0B05960: uncharacterized protein [K03283]
- C5L36_0B04100: uncharacterized protein [K03283]
- C5L36_0C00860: uncharacterized protein [K03283]
- C5L36_0B02610: uncharacterized protein [K10364]
- C5L36_0A12150: uncharacterized protein [K10365]
- C5L36_0A08210: uncharacterized protein [K18467]
- C5L36_0A09920: uncharacterized protein [K18466]
- C5L36_0B12510: uncharacterized protein [K18468]
- C5L36_0B10490: uncharacterized protein [K17918]
- C5L36_0E04790: uncharacterized protein [K11839; EC 3.4.19.12]
- C5L36_0E03320: uncharacterized protein [K11866; EC 3.4.19.12]
- C5L36_0D02270: uncharacterized protein [K07897; EC 3.6.5.2]
- C5L36_0C11210: uncharacterized protein [K12182]
- C5L36_0B02750: uncharacterized protein [K04705]
- C5L36_0D01810: uncharacterized protein [K12184]
- C5L36_0C05170: uncharacterized protein [K12188]
- C5L36_0C00960: uncharacterized protein [K12190]
- C5L36_0A09010: uncharacterized protein [K12189]
- C5L36_0A09480: uncharacterized protein [K12195]
- C5L36_0B03610: uncharacterized protein [K12194]
- C5L36_0C09680: uncharacterized protein [K12193]
- C5L36_0A03000: uncharacterized protein [K12191]
- C5L36_0A08840: uncharacterized protein [K15053]
- C5L36_0B09760: uncharacterized protein [K12196]
- C5L36_0A02080: uncharacterized protein [K12199]
- C5L36_0A10520: uncharacterized protein [K12197]
- C5L36_0C07570: uncharacterized protein [K12198]
- C5L36_0D00640: uncharacterized protein [K12200]
- C5L36_0A05850: uncharacterized protein [K17917]
- C5L36_0D03700: uncharacterized protein [K04513]
- C5L36_0A10300: uncharacterized protein [K07889]
- C5L36_0B04160: uncharacterized protein [K07889]
- C5L36_0D06350: uncharacterized protein [K07889]
- C5L36_0A06320: uncharacterized protein [K12481]
- C5L36_0A00710: uncharacterized protein [K12479]
- C5L36_0B12250: uncharacterized protein [K17919]
- C5L36_0C03260: uncharacterized protein [K07901]
- C5L36_0A03040: uncharacterized protein [K07905]
- C5L36_0E05340: uncharacterized protein [K10396; EC 5.6.1.3]
- C5L36_0A02370: uncharacterized protein [K04393]
- C5L36_0C01560: uncharacterized protein [K12486]
- C5L36_0A01610: uncharacterized protein [K12486]
- C5L36_0E01020: uncharacterized protein [K12488]
- C5L36_0B02410: uncharacterized protein [K12492]
- C5L36_0B06000: uncharacterized protein [K12493]
- C5L36_0C07470: uncharacterized protein [K18442]
- C5L36_0B05690: uncharacterized protein [K18443]
- C5L36_0D05580: uncharacterized protein [K07937]
